Organism: Flavivirga eckloniae. Proteins placed by automatic annotation (unreviewed entries).

Sub-pathway: 1,4-dihydroxy-2-naphthoate from chorismate
Step 2 of 7: 2-succinyl-5-enolpyruvyl-6-hydroxy-3-cyclohexene-1-carboxylic-acid synthase (EC 2.2.1.9). Genes: menD (C1H87_21845, A0A2K9PVY4)
  isochorismate + 2-oxoglutarate + H(+) = 5-enolpyruvoyl-6-hydroxy-2-succinyl-cyclohex-3-ene-1-carboxylate + CO2 [RHEA:25593]
Step 6 of 7: 1,4-dihydroxy-2-naphthoyl-CoA synthase (EC 4.1.3.36). Genes: menB (C1H87_23030, A0A2K9PWI5)
  2-succinylbenzoyl-CoA + H(+) = 1,4-dihydroxy-2-naphthoyl-CoA + H2O [RHEA:26562]

Pathway: 1,4-dihydroxy-2-naphthoate biosynthesis (quinol/quinone metabolism) in Flavivirga eckloniae.
